(S)-3-hydroxy-3-methylglutaryl-CoA degradation in Bombycilla garrulus

Class: Metabolic intermediate metabolism. Proteins placed by automatic annotation (unreviewed entries).

Sub-pathway: acetoacetate from (S)-3-hydroxy-3-methylglutaryl-CoA
Step 1 of 1: hydroxymethylglutaryl-CoA lyase (EC 4.1.3.4). Genes: Hmgcll1 (BOMGAR_R07218, A0A7L1MQ99), Hmgcl (BOMGAR_R02047, A0A7L1MTI9)
  (3S)-3-hydroxy-3-methylglutaryl-CoA = acetoacetate + acetyl-CoA [RHEA:24404]
